Organism: Glycine max
Source: MapMan bin assignment (PLAZA 5.0)

Deaminase (3):
- LOC100791357 (N6-mAMP deaminase)
- LOC100803676 (N6-mAMP deaminase)
- LOC100812607 (N6-mAMP deaminase)

MapMan bin: RNA processing > RNA modification > mRNA methylation > N6-methylated AMP degradation
Identifier: 16.5.8.4
Parent bin: RNA processing > RNA modification > mRNA methylation
Child terms with annotated genes: RNA processing > RNA modification > mRNA methylation > N6-methylated AMP degradation > N6-methylated-AMP deaminase (MAPDA/ADAL) (3)
